Organism: Mixta theicola. Proteins placed by automatic annotation (unreviewed entries).

Member: tRNA (guanine(46)-N(7))-methyltransferase (EC 2.1.1.33). Genes: trmB (COO59_17210, A0A2K1Q6A5)
  guanosine(46) in tRNA + S-adenosyl-L-methionine = N(7)-methylguanosine(46) in tRNA + S-adenosyl-L-homocysteine [RHEA:42708]

Pathway: N(7)-methylguanine-tRNA biosynthesis (trna modification) in Mixta theicola.
